Glycine, serine, alanine, and threonine metabolism in Oceanicoccus sagamiensis NBRC 107125
Subsystem of EMBL GEMs Oceanicoccus sagamiensis NBRC 107125, a genome-scale metabolic model of Oceanicoccus sagamiensis NBRC 107125. It holds 4 reactions and 3 genes.
The model file names no subsystems; reactions are grouped by the subsystem or pathway that their identifiers have in BiGG, VMH, KEGG or MetaCyc, so a group may be only a fragment of its pathway.

reaction | equation | compartment | EC | gene rule | PMID
GLYATi: Glycine C acetyltransferase  irreversible | L-2-Amino-3-oxobutanoate + CoA => Acetyl-CoA + Glycine | cytosol | 2.3.1.37 | WP_085759421.1 | -
HSDx | L-Homoserine + NAD+ <=> L-Aspartate 4-semialdehyde + H+ + NADH | cytosol | 1.1.1.3 | WP_085759573.1 | -
THRA2i: L-allo-Threonine Aldolase | L-Allo-threonine => Acetaldehyde + Glycine | cytosol | 4.1.2.5 | WP_085758553.1 | -
THRAi: Threonine aldolase | L-Threonine => Acetaldehyde + Glycine | cytosol | 4.1.2.5 | WP_085758553.1 | -

Genes: WP_085759421.1, WP_085759573.1, WP_085758553.1